# Acarbose and validamycin biosynthesis - Thalassotalea sp. HSM 43
KEGG pathway tht00525
Organism: Thalassotalea sp. HSM 43 (Prokaryotes > Bacteria > other Gammaproteobacteria > Thalassotalea)
The steps and any description are KEGG's general ones. This genome's genes are matched to them by orthology.
Class: Metabolism > Biosynthesis of other secondary metabolites

Reactions:
* D-Glucose 1-phosphate => dTDP-glucose. dTTP + D-Glucose 1-phosphate <=> Diphosphate + dTDP-glucose (R02328, EC 2.7.7.24). Catalysed by glucose-1-phosphate thymidylyltransferase: rfbA (E2K93_01475).
* dTDP-glucose => dTDP-4-oxo-6-deoxy-D-glucose. dTDP-glucose <=> dTDP-4-oxo-6-deoxy-D-glucose + H2O (R06513, EC 4.2.1.46). Catalysed by dTDP-glucose 4,6-dehydratase: rfbB (E2K93_01460).
